Cysteine biosynthesis I

Organism: Camelina sativa
Source: Plant Reactome R-CST-1119331; GO: L-cysteine biosynthetic process (GO:0019344)

Inferred computationally, by protein orthology, from the curated rice pathway; names of forms and residue numbers follow that pathway's proteins.

Part of: Amino acid biosynthesis

Steps in order:

1. Serine O-acetyltransferase
Reaction: L-Ser + Ac-CoA -> OAcSer + CoA-SH
Location: cytosol
Catalysed by: Serine O-acetyltransferase, L-serine O-acetyltransferase activity (EC 2.3.1.30)
Where:
  L-Ser = L-serine zwitterion
  Ac-CoA = acetyl-CoA(4-)
  OAcSer = O-acetyl-L-serine
  CoA-SH = coenzyme A(4-)
  Serine O-acetyltransferase = any of Homologues of serine acetyltransferase protein (LOC_OS01G52260.1), Homologues of serine O-acetyltransferase (LOC_OS03G04140.1), Homologues of serine acetyltransferase protein (LOC_OS03G08660.1)
  Homologues of serine acetyltransferase protein (LOC_OS01G52260.1) = any of LOC104726220, LOC104733570, LOC104761740
  Homologues of serine O-acetyltransferase (LOC_OS03G04140.1) = any of Csa19g054500, LOC104716567, LOC104729641, LOC104790684, Csa11g006150, LOC104747585
  Homologues of serine acetyltransferase protein (LOC_OS03G08660.1) = any of Csa03g062580, LOC104777445, LOC104745542, LOC104758887, LOC104778464, Csa20g039380, LOC104765087, LOC104743035
Followed by: step 2

2. Cysteine synthase
Reaction: OAcSer + H2S -> L-Cys + CH3COO-
Location: cytosol
Catalysed by: Cysteine synthase, cysteine synthase activity (EC 2.5.1.47)
Where:
  H2S = hydrosulfide
  L-Cys = L-cysteine zwitterion
  CH3COO- = acetic acid
  Cysteine synthase = any of Homologues of cysteine synthase (LOC_OS03G53650.1), Homologues of cysteine synthase (LOC_OS01G74650.1)
  Homologues of cysteine synthase (LOC_OS03G53650.1) = any of Csa09g052340, LOC104723686, LOC104787482, LOC104746698, LOC104766145, LOC104718926, LOC104732143
  Homologues of cysteine synthase (LOC_OS01G74650.1) = any of LOC104784964, LOC104782912, LOC104793313, Csa05g091340, Csa07g005370, Csa07g004480

Participating genes (30): Csa03g062580, Csa05g091340, Csa07g004480, Csa07g005370, Csa09g052340, Csa11g006150, Csa19g054500, Csa20g039380, LOC104716567, LOC104718926, LOC104723686, LOC104726220, LOC104729641, LOC104732143, LOC104733570, LOC104743035, LOC104745542, LOC104746698, LOC104747585, LOC104758887, LOC104761740, LOC104765087, LOC104766145, LOC104777445, LOC104778464, LOC104782912, LOC104784964, LOC104787482, LOC104790684, LOC104793313